A KEGG organism pathway
Organism: Halanaerobium praevalens (Prokaryotes > Bacteria > Clostridia > Halanaerobium)
Derived from the reference map by orthology, which does not show that the pathway is active here.

Reactions:
  Phosphatidate => CDP-diacylglycerol. CTP + Phosphatidate <=> Diphosphate + CDP-diacylglycerol (R01799, EC 2.7.7.41). Catalysed by phosphatidate cytidylyltransferase: Hprae_0948.
  1,2-Diacyl-sn-glycerol => Phosphatidate. ATP + 1,2-Diacyl-sn-glycerol <=> ADP + Phosphatidate (R02240, EC 2.7.1.107). Catalysed by diacylglycerol kinase (ATP): Hprae_0658.
  sn-Glycero-3-phosphocholine => sn-Glycerol 3-phosphate + Choline. sn-Glycero-3-phosphocholine + H2O <=> Choline + sn-Glycerol 3-phosphate (R01030, EC 3.1.4.46). Catalysed by glycerophosphoryl diester phosphodiesterase: Hprae_0032, Hprae_0406.
  sn-Glycerol 3-phosphate <=> Glycerone phosphate. sn-Glycerol 3-phosphate + NAD+ <=> Glycerone phosphate + NADH + H+ (R00842, EC 1.1.1.94). Catalysed by glycerol-3-phosphate dehydrogenase (NAD(P)+): Hprae_0788.
  1-Acyl-sn-glycerol 3-phosphate => Phosphatidate. Phosphatidate + CoA <=> 1-Acyl-sn-glycerol 3-phosphate + Acyl-CoA (R02241, EC 2.3.1.51). Catalysed by 1-acyl-sn-glycerol-3-phosphate acyltransferase: Hprae_0783.
  sn-Glycerol 3-phosphate <=> Glycerone phosphate. sn-Glycerol 3-phosphate + NADP+ <=> Glycerone phosphate + NADPH + H+ (R00844, EC 1.1.1.94). Catalysed by glycerol-3-phosphate dehydrogenase (NAD(P)+): Hprae_0788.
  sn-Glycerol 3-phosphate <=> Glycerone phosphate. sn-Glycerol 3-phosphate + FAD <=> Glycerone phosphate + FADH2 (R00848, EC 1.1.5.3). Catalysed by glycerol-3-phosphate dehydrogenase: Hprae_0011, Hprae_0482, Hprae_0699.
  sn-Glycerol 3-phosphate => 1-Acyl-sn-glycerol 3-phosphate. Acyl phosphate + sn-Glycerol 3-phosphate <=> 1-Acyl-sn-glycerol 3-phosphate + Orthophosphate (R12241, EC 2.3.1.275). Catalysed by acyl phosphate:glycerol-3-phosphate acyltransferase: Hprae_0787.
  Ethanolamine <=> Acetaldehyde. Ethanolamine <=> Acetaldehyde + Ammonia (R00749, EC 4.3.1.7). Catalysed by ethanolamine ammonia-lyase large subunit: Hprae_0277; ethanolamine ammonia-lyase small subunit: Hprae_0278; ethanolamine utilization protein EutA: Hprae_0276.
  sn-Glycero-3-phosphoethanolamine => Ethanolamine + sn-Glycerol 3-phosphate. sn-Glycero-3-phosphoethanolamine + H2O <=> Ethanolamine + sn-Glycerol 3-phosphate (R01470, EC 3.1.4.46). Catalysed by glycerophosphoryl diester phosphodiesterase: Hprae_0032, Hprae_0406.
  CDP-diacylglycerol => Phosphatidylglycerophosphate. CDP-diacylglycerol + sn-Glycerol 3-phosphate <=> CMP + Phosphatidylglycerophosphate (R01801, EC 2.7.8.5). Catalysed by CDP-diacylglycerol---glycerol-3-phosphate 3-phosphatidyltransferase: Hprae_1002.
  Phosphatidylglycerophosphate => Phosphatidylglycerol. Phosphatidylglycerophosphate + H2O <=> Phosphatidylglycerol + Orthophosphate (R02029, EC 3.1.3.27). Catalysed by phosphatidylglycerophosphatase A: Hprae_1003.
  Phosphatidylglycerol => Cardiolipin. 2 Phosphatidylglycerol <=> Cardiolipin + Glycerol (R07390, EC 2.7.8.-). Catalysed by cardiolipin synthase A/B: Hprae_1149, Hprae_2072.

This pathway is Glycerophospholipid metabolism - Halanaerobium praevalens.
KEGG pathway hpk00564
Class: Metabolism > Lipid metabolism
